Organism: Schleiferia thermophila. Proteins placed by automatic annotation (unreviewed entries).

Sub-pathway: XMP from IMP
Step 1 of 1: IMP dehydrogenase (EC 1.1.1.205). Genes: guaB (DES35_101129, A0A369A6F9)
  IMP + NAD(+) + H2O = XMP + NADH + H(+) [RHEA:11708]

Pathway: XMP biosynthesis via de novo pathway (purine metabolism) in Schleiferia thermophila.
